Fatty acid biosynthesis in Plasmodium yoelii yoelii

Class: Lipid metabolism. Proteins placed by automatic annotation (unreviewed entries).

Member: glutamine--tRNA ligase (EC 6.1.1.18). Genes: PY02178 (Q7RMK2)
  tRNA(Gln) + L-glutamine + ATP = L-glutaminyl-tRNA(Gln) + AMP + diphosphate [RHEA:20121]
